A KEGG organism pathway
Organism: Kyrpidia spormannii (Prokaryotes > Bacteria > Bacilli > Kyrpidia)
Projected from a reference pathway through KEGG orthologs, so not all of it need apply to this organism.

[Reaction sequence 1 (genes listed for only part of it)]
(1) D-Galactose => alpha-D-Galactose. Reaction R10619. No gene is listed for this step.
(2) alpha-D-Galactose => alpha-D-Galactose 1-phosphate. Reaction R01092. No gene is listed for this step.
(3) alpha-D-Galactose 1-phosphate + UDP-glucose <=> UDP-alpha-D-galactose + D-Glucose 1-phosphate. UDP-glucose + alpha-D-Galactose 1-phosphate <=> D-Glucose 1-phosphate + UDP-alpha-D-galactose (R00955, EC 2.7.7.12). Catalysed by UDPglucose--hexose-1-phosphate uridylyltransferase: CVV65_06490.
(4) UDP-alpha-D-galactose <=> UDP-glucose. UDP-glucose <=> UDP-alpha-D-galactose (R00291, EC 5.1.3.2). Catalysed by UDP-glucose 4-epimerase: galE (CVV65_01540), CVV65_01685, CVV65_01785.

[Further reactions]
* D-Tagatose 6-phosphate <=> D-Tagatose 1,6-bisphosphate. D-Tagatose 6-phosphate + ATP <=> D-Tagatose 1,6-bisphosphate + ADP (R03236, EC 2.7.1.11). Catalysed by 6-phosphofructokinase 1: pfkA (CVV65_12120).
* D-Tagatose 6-phosphate <=> D-Tagatose 1,6-bisphosphate. CTP + D-Tagatose 6-phosphate <=> CDP + D-Tagatose 1,6-bisphosphate (R03237, EC 2.7.1.11). Catalysed by 6-phosphofructokinase 1: pfkA.
* D-Tagatose 6-phosphate <=> D-Tagatose 1,6-bisphosphate. UTP + D-Tagatose 6-phosphate <=> UDP + D-Tagatose 1,6-bisphosphate (R03238, EC 2.7.1.11). Catalysed by 6-phosphofructokinase 1: pfkA.
* D-Tagatose 6-phosphate <=> D-Tagatose 1,6-bisphosphate. ITP + D-Tagatose 6-phosphate <=> IDP + D-Tagatose 1,6-bisphosphate (R03239, EC 2.7.1.11). Catalysed by 6-phosphofructokinase 1: pfkA.
* alpha-D-Glucose <=> alpha-D-Glucose 6-phosphate. ATP + alpha-D-Glucose <=> ADP + alpha-D-Glucose 6-phosphate (R01786, EC 2.7.1.2). Catalysed by glucokinase: CVV65_12065.
* D-Glucose 1-phosphate <=> UDP-glucose. UTP + D-Glucose 1-phosphate <=> Diphosphate + UDP-glucose (R00289, EC 2.7.7.9). Catalysed by UTP--glucose-1-phosphate uridylyltransferase: galU (CVV65_01465).
* D-Glucose 1-phosphate <=> alpha-D-Glucose 6-phosphate (R00959, EC 5.4.2.2). Catalysed by phosphoglucomutase: CVV65_01945.

Name of this pathway: Galactose metabolism - Kyrpidia spormannii
KEGG pathway kyr00052
Class: Metabolism > Carbohydrate metabolism
